Organism: Pseudobythopirellula maris. Proteins placed by automatic annotation (unreviewed entries).

Sub-pathway: iminoaspartate from L-aspartate (oxidase route)
Step 1 of 1: L-aspartate oxidase (EC 1.4.3.16). Genes: nadB (Mal64_37920, A0A5C5ZFZ6)
  L-aspartate + O2 = iminosuccinate + H2O2 [RHEA:25876]

Sub-pathway: quinolinate from iminoaspartate
Step 1 of 1: quinolinate synthase (EC 2.5.1.72). Genes: nadA (Mal64_20980, A0A5C5ZQP4)
  iminosuccinate + dihydroxyacetone phosphate = quinolinate + phosphate + 2 H2O + H(+) [RHEA:25888]

Sub-pathway: nicotinate D-ribonucleotide from quinolinate
Step 1 of 1: nicotinate-nucleotide diphosphorylase (carboxylating) (EC 2.4.2.19). Genes: nadC (Mal64_29150, A0A5C5ZJE1)
  nicotinate beta-D-ribonucleotide + CO2 + diphosphate = quinolinate + 5-phospho-alpha-D-ribose 1-diphosphate + 2 H(+) [RHEA:12733]

Sub-pathway: deamido-NAD(+) from nicotinate D-ribonucleotide
Step 1 of 1: nicotinate-nucleotide adenylyltransferase (EC 2.7.7.18). Genes: nadD (Mal64_28990, A0A5C5ZJK6)
  nicotinate beta-D-ribonucleotide + ATP + H(+) = deamido-NAD(+) + diphosphate [RHEA:22860]

Sub-pathway: NAD(+) from deamido-NAD(+) (L-Gln route)
Step 1 of 1: NAD(+) synthase (glutamine-hydrolyzing) (EC 6.3.5.1). Genes: nadE (Mal64_09880, A0A5C5ZST4)
  deamido-NAD(+) + L-glutamine + ATP + H2O = L-glutamate + AMP + diphosphate + NAD(+) + H(+) [RHEA:24384]

Pathway: NAD(+) biosynthesis (cofactor biosynthesis) in Pseudobythopirellula maris.
